Fatty acid biosynthesis in Paenibacillus cremeus

Class: Lipid metabolism. Proteins placed by automatic annotation (unreviewed entries).

Member: beta-ketoacyl-[acyl-carrier-protein] synthase III (EC 2.3.1.180); branched-chain beta-ketoacyl-[acyl-carrier-protein] synthase (EC 2.3.1.300). Genes: fabH (FPZ49_17165, A0A559K9G7), fabH (FPZ49_00685, A0A559KIU2)
  malonyl-[ACP] + acetyl-CoA + H(+) = 3-oxobutanoyl-[ACP] + CO2 + CoA [RHEA:12080]
  2-methylpropanoyl-CoA + malonyl-[ACP] + H(+) = 4-methyl-3-oxopentanoyl-[ACP] + CO2 + CoA [RHEA:42268]
  3-methylbutanoyl-CoA + malonyl-[ACP] + H(+) = 5-methyl-3-oxohexanoyl-[ACP] + CO2 + CoA [RHEA:42272]
  (2S)-2-methylbutanoyl-CoA + malonyl-[ACP] + H(+) = (4S)-4-methyl-3-oxohexanoyl-[ACP] + CO2 + CoA [RHEA:42276]
Member: 3-oxoacyl-[acyl-carrier-protein] reductase (EC 1.1.1.100). Genes: fabG (FPZ49_31715, A0A559JRC9), fabG (FPZ49_17175, A0A559K9L5)
  a (3R)-hydroxyacyl-[ACP] + NADP(+) = a 3-oxoacyl-[ACP] + NADPH + H(+) [RHEA:17397]
Member: beta-ketoacyl-[acyl-carrier-protein] synthase I (EC 2.3.1.41); beta-ketoacyl-[acyl-carrier-protein] synthase II (EC 2.3.1.179). Genes: fabF (FPZ49_17185, A0A559K9H2), fabF (FPZ49_03185, A0A559KGJ4)
  a fatty acyl-[ACP] + malonyl-[ACP] + H(+) = a 3-oxoacyl-[ACP] + holo-[ACP] + CO2 [RHEA:22836]
  (9Z)-hexadecenoyl-[ACP] + malonyl-[ACP] + H(+) = 3-oxo-(11Z)-octadecenoyl-[ACP] + holo-[ACP] + CO2 [RHEA:55040]
Other members. Genes: acpP (FPZ49_17180, A0A559K9I2), accB (FPZ49_02020, A0A559KH92)
